Organism: Cucumis sativus
Source: MapMan bin assignment (MapMan store resource 536)

Genes assigned to this bin (1):
- csav3_3g005280

MapMan bin: Protein translocation > chloroplast > thylakoid membrane SRP insertion system > TIC-to-SRP handover factor (LTD)
Identifier: 23.1.7.1
Parent bin: Protein translocation > chloroplast > thylakoid membrane SRP insertion system
